Pathway: Chlorocyclohexane and chlorobenzene degradation - Acidithiobacillus ferridurans
KEGG pathway afj00361
Organism: Acidithiobacillus ferridurans (Prokaryotes > Bacteria > other Pseudomonadota > Acidithiobacillus)
Genes are placed on KEGG's reference pathway by orthology. The organism may not use every step.
Class: Metabolism > Xenobiotics biodegradation and metabolism

Reactions
* 2,5-Dichloro-carboxymethylenebut-2-en-4-olide => 2,5-Dichloro-4-oxohex-2-enedioate. 2,5-Dichloro-carboxymethylenebut-2-en-4-olide + H2O <=> 2,5-Dichloro-4-oxohex-2-enedioate (R06835, EC 3.1.1.45). Catalysed by carboxymethylenebutenolidase: AFERRID_03270.
* cis-2-Chloro-4-carboxymethylenebut-2-en-1,4-olide => 2-Chloromaleylacetate. cis-2-Chloro-4-carboxymethylenebut-2-en-1,4-olide + H2O <=> 2-Chloromaleylacetate (R05511, EC 3.1.1.45). Catalysed by carboxymethylenebutenolidase: AFERRID_03270.
* trans-4-Carboxymethylenebut-2-en-4-olide => 2-Maleylacetate. trans-4-Carboxymethylenebut-2-en-4-olide + H2O <=> 2-Maleylacetate (R06838, EC 3.1.1.45). Catalysed by carboxymethylenebutenolidase: AFERRID_03270.
* cis-4-Carboxymethylenebut-2-en-4-olide => 2-Maleylacetate. cis-4-Carboxymethylenebut-2-en-4-olide + H2O <=> 2-Maleylacetate (R03893, EC 3.1.1.45). Catalysed by carboxymethylenebutenolidase: AFERRID_03270.
* Protoanemonin => cis-Acetylacrylate. Protoanemonin + H2O <=> cis-Acetylacrylate (R05510, EC 3.1.1.45). Catalysed by carboxymethylenebutenolidase: AFERRID_03270.
* 4-Chlorocatechol => 5-Chloro-2-hydroxymuconic semialdehyde. 4-Chlorocatechol + Oxygen <=> 5-Chloro-2-hydroxymuconic semialdehyde (R05406, EC 1.13.11.2). Catalysed by catechol 2,3-dioxygenase: AFERRID_22090.
* 2,3,5-Trichlorodienelactone => 2,3,5-Trichloromaleylacetate. 2,3,5-Trichlorodienelactone + H2O <=> 2,3,5-Trichloromaleylacetate (R09136, EC 3.1.1.45). Catalysed by carboxymethylenebutenolidase: AFERRID_03270.
